UMP biosynthesis via de novo pathway in Vibrio ruber DSM 16370

Class: Pyrimidine metabolism. Proteins placed by automatic annotation (unreviewed entries).

Sub-pathway: (S)-dihydroorotate from bicarbonate
Step 1 of 3: carbamoyl-phosphate synthase (glutamine-hydrolyzing) (EC 6.3.5.5); glutaminase (EC 3.5.1.2). Genes: carA_1 (VR7878_01468, A0A1R4LGY1)
  hydrogencarbonate + L-glutamine + 2 ATP + H2O = carbamoyl phosphate + L-glutamate + 2 ADP + phosphate + 2 H(+) [RHEA:18633]
  L-glutamine + H2O = L-glutamate + NH4(+) [RHEA:15889]
Step 1 of 3: carbamoyl-phosphate synthase (glutamine-hydrolyzing) (EC 6.3.5.5); carbamoyl-phosphate synthase (ammonia) (EC 6.3.4.16). Genes: carB (VR7878_01469, A0A1R4LHJ6)
  hydrogencarbonate + L-glutamine + 2 ATP + H2O = carbamoyl phosphate + L-glutamate + 2 ADP + phosphate + 2 H(+) [RHEA:18633]
  hydrogencarbonate + NH4(+) + 2 ATP = carbamoyl phosphate + 2 ADP + phosphate + 2 H(+) [RHEA:18029]
Step 2 of 3: aspartate carbamoyltransferase (EC 2.1.3.2). Genes: pyrB (VR7878_02465, A0A1R4LN71)
  carbamoyl phosphate + L-aspartate = N-carbamoyl-L-aspartate + phosphate + H(+) [RHEA:20013]
Step 3 of 3: dihydroorotase (EC 3.5.2.3). Genes: pyrC (VR7878_01345, A0A1R4LGE4)
  (S)-dihydroorotate + H2O = N-carbamoyl-L-aspartate + H(+) [RHEA:24296]

Sub-pathway: orotate from (S)-dihydroorotate (quinone route)
Step 1 of 1: dihydroorotate dehydrogenase (quinone) (EC 1.3.5.2). Genes: pyrD (VR7878_01749, A0A1R4LJ71)
  (S)-dihydroorotate + a quinone = orotate + a quinol [RHEA:30187]

Sub-pathway: UMP from orotate
Step 1 of 2: orotate phosphoribosyltransferase (EC 2.4.2.10). Genes: pyrE (VR7878_02193, A0A1R4LLH2)
  orotidine 5'-phosphate + diphosphate = orotate + 5-phospho-alpha-D-ribose 1-diphosphate [RHEA:10380]
Step 2 of 2: orotidine-5'-phosphate decarboxylase (EC 4.1.1.23). Genes: pyrF (VR7878_02969, A0A1R4LQE6)
  orotidine 5'-phosphate + H(+) = UMP + CO2 [RHEA:11596]
